One subsystem of AGORA2 Turicibacter sanguinis ERR2230131, a genome-scale metabolic model of Turicibacter sanguinis ERR2230131, version 2.01: 3 reactions and 3 genes.

- 2-Oxobutanoate + CoA -> Formate + Propanoyl-CoA in the cytosol. 2-Oxobutanoate formate lyase (EC 2.3.1.54), encoded by ERR2230131.contigs.RAST.CDS.2591.
- phosphate + Propanoyl-CoA -> CoA + Propanoyl phosphate in the cytosol. Phosphate acetyltransferase (EC 2.3.1.8), encoded by ERR2230131.contigs.RAST.CDS.2578.
- ADP + Propanoyl phosphate <-> ATP + Propionate in the cytosol. Propionate kinase (EC 2.7.2.1), encoded by ERR2230131.contigs.RAST.CDS.2312.

Genes: ERR2230131.contigs.RAST.CDS.2591, ERR2230131.contigs.RAST.CDS.2312, ERR2230131.contigs.RAST.CDS.2578

Subsystem: Propanoate metabolism